Organism: Rattus norvegicus
Category: Metabolite Pathway / Physiological
Propagated by homology from PW000564

Reactions and transport
1. Adenosine triphosphate [Cardiomyocyte, Cytosol] + Water [Cardiomyocyte, Cytosol] + Calcium [Cardiomyocyte, Cytosol] => Adenosine diphosphate [Cardiomyocyte, Cytosol] + Phosphate [Cardiomyocyte, Cytosol] + Calcium [Cardiomyocyte, sarcoplasmic reticulum]; catalysed by Sarcoplasmic/endoplasmic reticulum calcium ATPase 2 (Atp2a2) in sarcoplasmic reticulum; EC 3.6.3.8
2. Transport: Sodium [Extracellular Space] + Potassium [Cytosol] => Sodium [Cytosol] + Potassium [Extracellular Space]; transporter: Potassium/sodium hyperpolarization-activated cyclic nucleotide-gated channel 4 (Hcn4)
3. Transport: Calcium [Cytosol] => Calcium [sarcoplasmic reticulum]; transporter: Ryanodine receptor 2 (Ryr2)
4. Transport: Calcium [Extracellular Space] => Calcium [Cytosol]; transporter: Voltage-gated T-type calcium channel (ICaT) (Cacna1g, Cacna1h), Voltage-depenent L-type calcium channel
5. Transport: Calcium [Endoplasmic Reticulum] => Calcium [Cytosol]; transporter: Inositol 1,4,5-trisphosphate receptor type 1 (Itpr1)
6. Transport: 3 Sodium [Extracellular Space] + Calcium [Cytosol] => Calcium [Extracellular Space] + 3 Sodium [Cytosol]; transporter: Sodium/calcium exchanger 1 (Slc8a1)
7. Transport: Potassium [Cytosol] => Potassium [Extracellular Space]; transporter: Potassium channel subfamily K member 1 (Kcnk1), ATP-sensitive inward rectifier potassium channel (IKATP) (Kcnj11, Kcnj8, Abcc9, Abcc8), Voltage-gated ultra rapid delayed rectifying potassium channel (Kcna5, Dlg1), Voltage-gated rapidly activating transient outward delayed rectifying potassium channel (IKto), Voltage-gated rapid delayed rectifying potassium channel (IKr), Voltage-gated slow delayed rectifying potassium channel (IK5), Acetylcholine-activated potassium channel (IKACh) (Kcnj5, Kcnj3), Inward rectifier potassium channel (IK1)
8. Transport: Sodium [Extracellular Space] => Sodium [Cytosol]; transporter: Voltage-gated sodium channel (INa)
9. Transport: 3 Sodium [Cytosol] + 2 Potassium [Extracellular Space] => 3 Sodium [Extracellular Space] + 2 Potassium [Cytosol]
10. PIP2(16:0/20:3(8Z,11Z,14Z)) => DG(14:0/14:1(9Z)/0:0) + Inositol 1,4,5-trisphosphate; catalysed by 1-phosphatidylinositol 4,5-bisphosphate phosphodiesterase beta-1 (Plcb1); EC 3.1.4.11; in Cytosol

Regulation
Activation (+): cAMP-dependent protein kinase catalytic subunit alpha activates Ryanodine receptor 2; cAMP-dependent protein kinase catalytic subunit alpha (Prkaca) [Cytosol]; Ryanodine receptor 2 (Ryr2) [sarcoplasmic reticulum]
Activation (+): Calmodulin-3 (Calm3) [Cytosol]; Myosin light chain kinase 2, skeletal/cardiac muscle (Mylk2) [Cytosol]; Calcium [Cytosol]; Calcium and Calmodulin activates Myosin light chain kinase, smooth muscle
Activation (+): Myosin light chain kinase 2, skeletal/cardiac muscle (Mylk2) [Cytosol]; Muscle Contraction
Activation (+): Ryanodine receptor 2 (Ryr2) [sarcoplasmic reticulum]; Calcium [Cytosol]; Calcium activates Ryanodine receptor 2
Inhibition (-): Cardiac phospholamban inhibits Sarcoplasmic/endoplasmic reticulum calcium ATPase 2; Sarcoplasmic/endoplasmic reticulum calcium ATPase 2 (Atp2a2); Cardiac phospholamban (Pln) [sarcoplasmic reticulum]
Activation (+): cAMP-dependent protein kinase type I-alpha regulatory subunit (Prkar1a) [Cytosol]; G-protein signalling cascade; cAMP-dependent protein kinase catalytic subunit alpha (Prkaca) [Cytosol]; Unknown [Cell Membrane]
Activation (+): cAMP-dependent protein kinase catalytic subunit alpha activates Voltage-depenent L-type calcium channel; cAMP-dependent protein kinase catalytic subunit alpha (Prkaca) [Cytosol]; Voltage-depenent L-type calcium channel [Cell Membrane]
Activation (+): 1-phosphatidylinositol 4,5-bisphosphate phosphodiesterase beta-1 (Plcb1) [Cytosol]; Unknown [Cell Membrane]; G-protein signalling cascade
Activation (+): Troponin, fast skeletal muscle (Calm3, Tnnt3, Tnni2) [Cytosol]; Calcium activates Troponin; Calcium [Cytosol]; Troponin, slow skeletal muscle (Tnni1, Calm3, Tnnt1) [Cytosol]; Tropomyosin (Tpm2, Tpm1) [Cytosol]; Troponin, cardiac muscle (Calm3, Tnnt2, Tnni3) [Cytosol]
Activation (+): Acetylcholine-activated potassium channel (IKACh) (Kcnj5, Kcnj3); G-protein signalling cascade; Muscarinic acetylcholine receptor M2 (Chrm2) [Cell Membrane]
Inositol 1,4,5-trisphosphate activates (+) Inositol 1,4,5-trisphosphate receptor type 1 (Itpr1)

Linked pathways
G-protein signalling cascade; cAMP-dependent protein kinase catalytic subunit alpha activates Voltage-depenent L-type calcium channel; cAMP-dependent protein kinase catalytic subunit alpha activates Ryanodine receptor 2; Cardiac phospholamban inhibits Sarcoplasmic/endoplasmic reticulum calcium ATPase 2; Calcium activates Troponin; Calcium activates Ryanodine receptor 2; Calcium and Calmodulin activates Myosin light chain kinase, smooth muscle; Muscle Contraction

Proteins
Sodium/calcium exchanger 1 (Slc8a1, Q9WU30); ATP-binding cassette sub-family C member 9 (Abcc9, O89115); Potassium channel subfamily K member 1 (Kcnk1, Q9Z2T2); 1-phosphatidylinositol 4,5-bisphosphate phosphodiesterase beta-1 (Plcb1, P10687); Inositol 1,4,5-trisphosphate receptor type 1 (Itpr1, Q62869); Potassium/sodium hyperpolarization-activated cyclic nucleotide-gated channel 4 (Hcn4, Q9QZW4); Troponin I, slow skeletal muscle (Tnni1, P13413); Potassium voltage-gated channel subfamily A member 5 (Kcna5, Q6LEB7); Disks large homolog 1 (Dlg1, Q62696); Troponin T, slow skeletal muscle (Tnnt1, Q923S7); ATP-sensitive inward rectifier potassium channel 11 (Kcnj11, Q9JM48); ATP-sensitive inward rectifier potassium channel 8 (Kcnj8, Q9JM50); ATP-binding cassette sub-family C member 8 (Abcc8, Q9EQT0); Muscarinic acetylcholine receptor M2 (Chrm2, Q9Z2Z1); Troponin T, fast skeletal muscle (Tnnt3, Q4PPA0); Sarcoplasmic/endoplasmic reticulum calcium ATPase 2 (Atp2a2, P11508); Tropomyosin alpha-1 chain (Tpm1, Q63609); Cardiac phospholamban (Pln, P61016); Ryanodine receptor 2 (Ryr2, D7UNT3); Tropomyosin beta chain (Tpm2, P06395); Myosin light chain kinase 2, skeletal/cardiac muscle (Mylk2, P20689); G protein-activated inward rectifier potassium channel 4 (Kcnj5, P48548); Voltage-dependent T-type calcium channel subunit alpha-1G (Cacna1g, Q548R1); G protein-activated inward rectifier potassium channel 1 (Kcnj3, P63251); Voltage-dependent T-type calcium channel subunit alpha-1H (Cacna1h, Q9EQ60); Troponin I, cardiac muscle (Tnni3, Q4PP23); Troponin T, cardiac muscle (Tnnt2, P50753); Calmodulin-3 (Calm3, P0DP31); Troponin I, fast skeletal muscle (Tnni2, P27768); cAMP-dependent protein kinase type I-alpha regulatory subunit (Prkar1a, P09456); cAMP-dependent protein kinase catalytic subunit alpha (Prkaca, Q6UA68)

Metabolites
Adenosine diphosphate; Adenosine triphosphate; Calcium; DG(14:0/14:1(9Z)/0:0); Inositol 1,4,5-trisphosphate; PIP2(16:0/20:3(8Z,11Z,14Z)); Phosphate; Potassium; Sodium; Water

Summary
Tubular striated muscle cells (i.e. skeletal and cardiac myocytes) are composed of bundles of rod-like myofibrils. Each individual myofibril consists of many repeating units called sarcomeres. These functional units, in turn, are composed of many alternating actin and mysoin protein filaments that produce muscle contraction. The muscle contraction process is initiated when the muscle cell is depolarized enough for an action potential to occur. When acetylcholine is released from the motor neuron axon terminals that are adjacent to the muscle cells, it binds to receptors on the sarcolemma (muscle cell membrane), causing nicotinic acetylcholine receptors to be activated and the sodium/potassium channels to be opened. The fast influx of sodium and slow efflux of potassium through the channel causes depolarization. The resulting action potential that is generated travels along the sarcolemma and down the T-tubule, activating the L-type voltage-dependent calcium channels on the sarcolemma and ryanodine receptors on the sarcoplasmic reticulum. When these are activated, it triggers the release of calcium ions from the sarcoplasmic reticulum into the cytosol. From there, the calcium ions bind to the protein troponin which displaces the tropomysoin filaments from the binding sites on the actin filaments. This allows for myosin filaments to be able to bind to the actin. According to the Sliding Filament Theory, the myosin heads that have an ADP and phosphate attached binds to the actin, forming a cross-bridge. Once attached, the myosin performs a powerstroke which slides the actin filaments together. The ATP and phosphate are dislodged during this process. However, ATP now binds to the myosin head, which causes the myosin to detach from the actin. The cycle repeats once the attached ATP dissociates into ADP and phosphate, and the myosin performs another powerstroke, bringing the actin filaments even closer together. Numerous actin filaments being pulled together simultaneously across many muscles cells triggers muscle contraction.

References
PMID 3390863, PMID 8454637, PMID 22673903, PMID 2844797, PMID 2542094, PMID 10359649, PMID 7603835, PMID 9533862, PMID 14960569, PMID 7796907, PMID 7874445, PMID 7624316, PMID 8234283, PMID 8355805, PMID 7704424, PMID 8047164, PMID 8524415, PMID 7877685, PMID 8

Pathway: Muscle/Heart Contraction (SMP0119395, PW120618)